# Chromatin organisation > DNA methylation > RNA-independent DNA methylation

Organism: Cucumis sativus
Source: MapMan bin assignment (MapMan store resource 536)

Chromatin organisation > DNA methylation > RNA-independent DNA methylation > chromatin remodeling factor (DDM1) (1):
csav3_4g005100

Chromatin organisation > DNA methylation > RNA-independent DNA methylation > DNA methyltransferase (MET) (1):
csav3_5g013990

Chromatin organisation > DNA methylation > RNA-independent DNA methylation > regulatory cofactor (ORTH/VIM) (2):
- csav3_4g030410
- csav3_5g012330

Chromatin organisation > DNA methylation > RNA-independent DNA methylation > DNA chromomethylase (CMT) (2):
- csav3_3g001160
- csav3_1g042250

Chromatin organisation > DNA methylation > RNA-independent DNA methylation > ASI1-AIPP1-EDM2 chromatin silencing regulator complex (3):
csav3_3g047340, csav3_6g002030, csav3_7g016110

Chromatin organisation > DNA methylation > RNA-independent DNA methylation > BRAT1-BRP1 anti-silencing regulator complex (2):
csav3_3g019540, csav3_6g003880

Chromatin organisation > DNA methylation > RNA-independent DNA methylation > BAH-PHD-CPL chromatin silencing regulator complex (4):
- csav3_2g014050
- csav3_6g049980
- csav3_5g002820
- csav3_4g026160

Identifier: 12.5.2
Parent bin: Chromatin organisation > DNA methylation
Child terms with annotated genes: Chromatin organisation > DNA methylation > RNA-independent DNA methylation > chromatin remodeling factor (DDM1) (1); Chromatin organisation > DNA methylation > RNA-independent DNA methylation > DNA methyltransferase (MET) (1); Chromatin organisation > DNA methylation > RNA-independent DNA methylation > regulatory cofactor (ORTH/VIM) (2); Chromatin organisation > DNA methylation > RNA-independent DNA methylation > DNA chromomethylase (CMT) (2); Chromatin organisation > DNA methylation > RNA-independent DNA methylation > ASI1-AIPP1-EDM2 chromatin silencing regulator complex (3); Chromatin organisation > DNA methylation > RNA-independent DNA methylation > BRAT1-BRP1 anti-silencing regulator complex (2); Chromatin organisation > DNA methylation > RNA-independent DNA methylation > BAH-PHD-CPL chromatin silencing regulator complex (4)
